Protein biosynthesis > ribosome biogenesis > small ribosomal subunit (SSU) > SSU proteome > component RPS3
Sequoiadendron giganteum, MapMan bin assignment (PLAZA 5.0)

Identifier: 17.1.3.1.3
Parent bin: Protein biosynthesis > ribosome biogenesis > small ribosomal subunit (SSU) > SSU proteome

Genes assigned to this bin (2):
- SEGI_04305
- SEGI_30130
